Citric Acid Cycle in Flavobacterium daejeonense DSM 17708
Subsystem of EMBL GEMs Flavobacterium daejeonense DSM 17708, a genome-scale metabolic model of Flavobacterium daejeonense DSM 17708. It holds 13 reactions and 15 genes.
The model file names no subsystems; reactions are grouped by the subsystem or pathway that their identifiers have in BiGG, VMH, KEGG or MetaCyc, so a group may be only a fragment of its pathway.

reaction | equation | compartment | EC | gene rule | PMID
Oxoglutarate dehydrogenase (dihydrolipoamide S-succinyltransferase) | CoA + S Succinyldihydrolipoamide => Succinyl-CoA + Dihydrolipoamide | cytosol | 2.3.1.61 | WP_026712514.1 or WP_026714100.1 | -
Succinyl-CoA synthetase (ADP-forming) | ATP + CoA + Succinate <=> ADP + Phosphate + Succinyl-CoA | cytosol | 6.2.1.5 | WP_026713096.1 and WP_026713608.1 | -
Fumarase | Fumarate + H2O <=> L-Malate | cytosol | 4.2.1.2 | WP_026714195.1 or WP_026714722.1 | -
Malate dehydrogenase | L-Malate + NAD+ <=> H+ + NADH + Oxaloacetate | cytosol | 1.1.1.37 | WP_026713374.1 | -
Citrate synthase | Acetyl-CoA + H2O + Oxaloacetate => Citrate + CoA + H+ | cytosol | 2.3.3.3 | WP_026714623.1 | -
Aconitase | Citrate <=> Isocitrate | cytosol | 4.2.1.3 | WP_026713306.1 or WP_026713307.1 | -
Aconitase (half-reaction B, Isocitrate hydro-lyase) | Cis-Aconitate + H2O <=> Isocitrate | cytosol | 4.2.1.3 | WP_026713306.1 | -
Isocitrate dehydrogenase (NADP) | Isocitrate + NADP+ <=> 2-Oxoglutarate + CO2 + NADPH | cytosol | 1.1.1.42 | WP_026713112.1 | -
2-Oxogluterate dehydrogenase | 2-Oxoglutarate + CoA + NAD+ => CO2 + NADH + Succinyl-CoA | cytosol | 2.3.1.61 | WP_026712514.1 and WP_026712515.1 and WP_026713425.1 | -
2 oxoglutarate decarboxylase | 2-Oxoglutarate + H+ => CO2 + Succinic semialdehyde | cytosol | 4.1.1.71 | WP_026714223.1 | -
Aconitase (half-reaction A, Citrate hydro-lyase) | Citrate <=> Cis-Aconitate + H2O | cytosol | 4.2.1.3 | WP_026713306.1 | -
Malate dehydrogenase (ubiquinone 8 as acceptor) | L-Malate + Ubiquinone-8 => Oxaloacetate + Ubiquinol-8 | cytosol | - | WP_026713901.1 | -
Malate dehydrogenase (menaquinone 8 as acceptor) | L-Malate + Menaquinone 8 => Menaquinol 8 + Oxaloacetate | cytosol | - | WP_026713901.1 | -